Pathway: Hypertrophic cardiomyopathy - Rousettus aegyptiacus (Egyptian rousette)
KEGG pathway ray05410
Organism: Rousettus aegyptiacus (Egyptian rousette) (Eukaryotes > Animals > Mammals > Chiroptera)
Projected from a reference pathway through KEGG orthologs, so not all of it need apply to this organism.
Class: Human Diseases > Cardiovascular disease

Interactions and regulation (reference wiring, genes placed by orthology):
- Key: -> activation, -| inhibition, => induced expression, =| repressed expression, --- binding, -+- dissociation, ..> indirect effect, -/- lost interaction, ... state change.
- LAMA2/LAMA1 --- DAG1
- DAG1 --- DAG1
- ITGB1 group (ITGB1, ITGB3, ITGB4, ITGB5, ITGB6, ITGB7, ITGB8) --- ACTB/ACTG1
- SSPN --- the complex of SGCD + SGCG/SGCZ/107507608 [SGCG] + SGCB + SGCA/SGCE
- DTNA --- the complex of SNTA1/SNTB1/SNTB2 + NOS1
- CAV3 --- NOS1
- TNNC1 --- TNNI3; TNNT2
- TNNT2 --- TNNI3; TPM1 group (TPM1, TPM2, TPM3, TPM4)
- TNNI3 --- ACTC1
- ACTC1 --- TPM1 group; MYH7/107498010 [MYH6_7]
- MYH7/107498010 [MYH6_7] --- MYL3; MYL2
- MYBPC3 --- MYH7/107498010 [MYH6_7]

Genes:
- ACE (107501813): angiotensin-converting enzyme isoform X1 [K01283; EC 3.4.15.1]
- 107502259: angiotensin-converting enzyme-like [K01283; EC 3.4.15.1]
- TNF (107498497): tumor necrosis factor [K03156]
- CACNA1C (107500540): voltage-dependent L-type calcium channel subunit alpha-1C isoform X1 [K04850]
- CACNA1D (107516535): voltage-dependent L-type calcium channel subunit alpha-1D isoform X12 [K04851]
- CACNA1F (107514999): voltage-dependent L-type calcium channel subunit alpha-1F isoform X1 [K04853]
- CACNA1S (107513628): voltage-dependent L-type calcium channel subunit alpha-1S [K04857]
- CACNA2D1 (107501281): voltage-dependent calcium channel subunit alpha-2/delta-1 isoform X1 [K04858]
- CACNA2D2 (107513293): LOW QUALITY PROTEIN: voltage-dependent calcium channel subunit alpha-2/delta-2 [K04859]
- CACNA2D3 (107516533): LOW QUALITY PROTEIN: voltage-dependent calcium channel subunit alpha-2/delta-3 [K04860]
- CACNA2D4 (107500543): voltage-dependent calcium channel subunit alpha-2/delta-4 [K04861]
- CACNB1 (107520701): voltage-dependent L-type calcium channel subunit beta-1 isoform X1 [K04862]
- CACNB2 (107513663): voltage-dependent L-type calcium channel subunit beta-2 isoform X1 [K04863]
- CACNB3 (107514227): voltage-dependent L-type calcium channel subunit beta-3 isoform X1 [K04864]
- CACNB4 (107513916): voltage-dependent L-type calcium channel subunit beta-4 isoform X1 [K04865]
- CACNG1 (107510248): voltage-dependent calcium channel gamma-1 subunit [K04866]
- CACNG2 (107519239): voltage-dependent calcium channel gamma-2 subunit [K04867]
- CACNG3 (107508836): voltage-dependent calcium channel gamma-3 subunit [K04868]
- CACNG4 (107510310): voltage-dependent calcium channel gamma-4 subunit [K04869]
- CACNG5 (107510308): voltage-dependent calcium channel gamma-5 subunit [K04870]
- CACNG6 (107503034): voltage-dependent calcium channel gamma-6 subunit [K04871]
- CACNG7 (107503063): voltage-dependent calcium channel gamma-7 subunit [K04872]
- CACNG8 (107503036): LOW QUALITY PROTEIN: voltage-dependent calcium channel gamma-8 subunit [K04873]
- RYR2 (107520024): ryanodine receptor 2 isoform X1 [K04962]
- IL6 (107518120): interleukin-6 isoform X2 [K05405]
- IGF1 (107501166): insulin-like growth factor I isoform X1 [K05459]
- LAMA2 (107497012): laminin subunit alpha-2 isoform X1 [K05637]
- LAMA1 (107498184): laminin subunit alpha-1 isoform X1 [K05637]
- ACTB (107515934): actin, cytoplasmic 1 [K05692]
- ACTG1 (107520262): actin, cytoplasmic 2 [K05692]
- ITGB1 (107499295): integrin beta-1 isoform X1 [K05719]
- SLC8A3 (107503262): sodium/calcium exchanger 3 isoform X1 [K05849]
- SLC8A1 (107509443): sodium/calcium exchanger 1 isoform X1 [K05849]
- SLC8A2 (107516018): sodium/calcium exchanger 2 isoform X1 [K05849]
- ATP2A3 (107507669): sarcoplasmic/endoplasmic reticulum calcium ATPase 3 isoform X1 [K05853; EC 7.2.2.10]
- ATP2A2 (107513235): sarcoplasmic/endoplasmic reticulum calcium ATPase 2 isoform X2 [K05853; EC 7.2.2.10]
- ATP2A1 (107515804): sarcoplasmic/endoplasmic reticulum calcium ATPase 1 isoform X2 [K05853; EC 7.2.2.10]
- TNNC1 (107498574): troponin C, slow skeletal and cardiac muscles [K05865]
- DAG1 (107513352): dystroglycan [K06265]
- ITGA2B (107508144): integrin alpha-IIb isoform X1 [K06476]
- ITGA1 (107509664): LOW QUALITY PROTEIN: integrin alpha-1 [K06480]
- ITGA2 (107509660): integrin alpha-2 [K06481]
- ITGA3 (107517588): integrin alpha-3 [K06482]
- ITGA4 (107520625): integrin alpha-4 [K06483]
- ITGA5 (107521082): integrin alpha-5 isoform X1 [K06484]
- ITGA6 (107505202): integrin alpha-6 isoform X1 [K06485]
- ITGAV (107513835): integrin alpha-V isoform X1 [K06487]
- ITGB3 (107501647): integrin beta-3 [K06493]
- ITGB4 (107501601): integrin beta-4 [K06525]
- ITGA7 (107521260): integrin alpha-7 isoform X1 [K06583]
- ITGA8 (107504826): integrin alpha-8 [K06584]
- ITGA9 (107499593): integrin alpha-9 [K06585]
- ITGA10 (107510088): LOW QUALITY PROTEIN: integrin alpha-10 [K06586]
- ITGA11 (107508924): integrin alpha-11 [K06587]
- ITGB5 (107505238): integrin beta-5 [K06588]
- ITGB6 (107514780): integrin beta-6 isoform X1 [K06589]
- ITGB7 (107509843): integrin beta-7 isoform X1 [K06590]
- ITGB8 (107518140): integrin beta-8 isoform X1 [K06591]
- PRKAA1 (107512438): 5'-AMP-activated protein kinase catalytic subunit alpha-1 isoform X1 [K07198; EC 2.7.11.31]
- PRKAA2 (107518350): 5'-AMP-activated protein kinase catalytic subunit alpha-2 isoform X1 [K07198; EC 2.7.11.31]
- PRKAB2 (107500976): 5'-AMP-activated protein kinase subunit beta-2 isoform X1 [K07199]
- PRKAB1 (107513175): 5'-AMP-activated protein kinase subunit beta-1 [K07199]
- PRKAG1 (107514235): 5'-AMP-activated protein kinase subunit gamma-1 isoform X1 [K07200]
- PRKAG3 (107516736): 5'-AMP-activated protein kinase subunit gamma-3 isoform X4 [K07200]
- PRKAG2 (107520302): 5'-AMP-activated protein kinase subunit gamma-2 isoform X1 [K07200]
- DES (107516772): desmin [K07610]
- TPM3 (107509189): tropomyosin alpha-3 chain isoform X1 [K09290]
- AGT (107520073): LOW QUALITY PROTEIN: angiotensinogen [K09821]
- MYL2 (107513248): myosin regulatory light chain 2, ventricular/cardiac muscle isoform [K10351]
- TPM1 (107508997): tropomyosin alpha-1 chain isoform X1 [K10373]
- TPM2 (107502868): tropomyosin beta chain isoform X1 [K10374]
- TPM4 (107517241): tropomyosin alpha-4 chain isoform X1 [K10375]
- TNNI3 (107515439): troponin I, cardiac muscle [K12044]
- TNNT2 (107513651): troponin T, cardiac muscle isoform X1 [K12045]
- ACTC1 (107508080): actin, alpha cardiac muscle 1 [K12314]
- SGCD (107521917): delta-sarcoglycan [K12563]
- 107507608: gamma-sarcoglycan-like isoform X1 [K12564]
- SGCG (107519710): gamma-sarcoglycan isoform X1 [K12564]
- SGCA (107517617): alpha-sarcoglycan [K12565]
- SGCB (107513944): beta-sarcoglycan [K12566]
- TTN (107514656): titin isoform X1 [K12567; EC 2.7.11.1]
- MYBPC3 (107511848): myosin-binding protein C, cardiac-type isoform X1 [K12568]
- EMD (118607828): emerin [K12569]
- LMNA (107521499): lamin isoform X1 [K12641]
- MYL3 (107509109): myosin light chain 3 [K12749]
- CAV3 (107504953): caveolin-3 [K12959]
- NOS1 (107513162): nitric oxide synthase, brain [K13240; EC 1.14.13.39]
- TGFB1 (107505490): transforming growth factor beta-1 proprotein isoform X1 [K13375]
- TGFB2 (107520844): transforming growth factor beta-2 proprotein isoform X1 [K13376]
- TGFB3 (107498899): transforming growth factor beta-3 proprotein [K13377]
- EDN1 (107515476): endothelin-1 [K16366]
- 107498010: myosin heavy chain 6/7 [K17751]
- MYH7 (107498011): myosin-7 [K17751]
- SSPN (107497456): sarcospan [K22194]
- SNTA1 (107519498): alpha-1-syntrophin [K24063]
- SNTB1 (107516643): beta-1-syntrophin [K24064]
- SNTB2 (107520680): beta-2-syntrophin [K24064]
- DTNA (107515292): dystrobrevin alpha isoform X1 [K26998]
- SGCE (107518819): epsilon-sarcoglycan isoform X5 [K27061]
- SGCZ (107509624): zeta-sarcoglycan isoform X1 [K27062]
